One subsystem of EMBL GEMs Nostocales cyanobacterium HT 58 2, a genome-scale metabolic model of Nostocales cyanobacterium HT 58 2: 131 reactions and 122 genes.
The model file names no subsystems; reactions are grouped by the subsystem or pathway that their identifiers have in BiGG, VMH, KEGG or MetaCyc, so a group may be only a fragment of its pathway.

reaction | equation | compartment | EC | gene rule | PMID
4-amino-4-deoxychorismate synthase | Chorismate + L-Glutamine => 4-amino-4-deoxychorismate + L-Glutamate | cytosol | 2.6.1.85 | WP_087539193.1 and WP_087545161.1 | -
4-aminobenzoate synthase | 4-amino-4-deoxychorismate => 4-Aminobenzoate + H+ + Pyruvate | cytosol | 4.1.3.38 | WP_087537826.1 | -
1-deoxy-D-xylulose 5-phosphate synthase | Glyceraldehyde 3-phosphate + H+ + Pyruvate => CO2 + 1-deoxy-D-xylulose 5-phosphate | cytosol | 2.2.1.7 | WP_087542435.1 | -
1-deoxy-D-xylulose reductoisomerase | 1-deoxy-D-xylulose 5-phosphate + H+ + NADPH => 2-C-methyl-D-erythritol 4-phosphate + NADP+ | cytosol | 1.1.1.267 | WP_087542701.1 | -
2-C-methyl-D-erythritol 4-phosphate cytidylyltransferase | 2-C-methyl-D-erythritol 4-phosphate + CTP + H+ => 4-(cytidine 5'-diphospho)-2-C-methyl-D-erythritol + Diphosphate | cytosol | 2.7.7.60 | WP_087544446.1 | -
4-(cytidine 5'-diphospho)-2-C-methyl-D-erythritol kinase | 4-(cytidine 5'-diphospho)-2-C-methyl-D-erythritol + ATP => 2-phospho-4-(cytidine 5'-diphospho)-2-C-methyl-D-erythritol + ADP + H+ | cytosol | 2.7.1.148 | WP_087541813.1 | -
2-C-methyl-D-erythritol 2,4-cyclodiphosphate synthase | 2-phospho-4-(cytidine 5'-diphospho)-2-C-methyl-D-erythritol => 2-C-methyl-D-erythritol 2,4-cyclodiphosphate + CMP | cytosol | 4.6.1.12 | WP_087542648.1 | -
Pyridoxine 5'-phosphate synthase | 1-deoxy-D-xylulose 5-phosphate + NAD+ + O-Phospho-4-hydroxy-L-threonine => CO2 + H+ + 2 H2O + NADH + Pyridoxine 5'-phosphate + Phosphate | cytosol | - | WP_087546094.1 | -
Pyridoxine 5'-phosphate oxidase | O2 + Pyridoxine 5'-phosphate => Hydrogen peroxide + Pyridoxal 5'-phosphate | cytosol | 1.4.3.5 | WP_087544343.1 or WP_087545227.1 | -
D-alanine transaminase | D-Alanine + Pyridoxal 5'-phosphate => Pyridoxamine 5'-phosphate + Pyruvate | cytosol | - | - | -
Hypothetical enyme | H2O + Pyridoxamine 5'-phosphate => Phosphate + Pyridoxamine | cytosol | 3.1.3.74 | WP_087537695.1 | -
Pyridoxamine 5'-phosphate oxidase | H2O + O2 + Pyridoxamine 5'-phosphate => Hydrogen peroxide + Ammonium + Pyridoxal 5'-phosphate | cytosol | 1.4.3.5 | WP_087544343.1 or WP_087545227.1 | -
Pyridoxal 5-phosphate phosphatase | H2O + Pyridoxal 5'-phosphate => Phosphate + Pyridoxal | cytosol | 3.1.3.74 | WP_087537636.1 or WP_087537695.1 | -
Pyridoxal kinase | ATP + Pyridoxal => ADP + H+ + Pyridoxal 5'-phosphate | cytosol | 2.7.1.35 | - | -
Pyridoxine 5-phosphate phosphatase | H2O + Pyridoxine 5'-phosphate => Phosphate + Pyridoxine | cytosol | 3.1.3.74 | WP_087537636.1 or WP_087537695.1 | -
Pyridoxine kinase | ATP + Pyridoxine => ADP + H+ + Pyridoxine 5'-phosphate | cytosol | 2.7.1.35 | - | -
Thiazole phosphate synthesis | ATP + L-Cysteine + 1-deoxy-D-xylulose 5-phosphate + L-Tyrosine => 4-Methyl-5-(2-phosphoethyl)-thiazole + L-Alanine + AMP + CO2 + H+ + H2O + Diphosphate + 4-Hydroxy-benzyl alcohol | cytosol | - | WP_087540725.1 or WP_087542171.1 | -
Thiamine-phosphate diphosphorylase | 2-Methyl-4-amino-5-hydroxymethylpyrimidine diphosphate + 4-Methyl-5-(2-phosphoethyl)-thiazole + H+ => Diphosphate + Thiamin monophosphate | cytosol | 2.5.1.3 | WP_087538979.1 or WP_087542170.1 | -
Thiamine-phosphate kinase | ATP + Thiamin monophosphate => ADP + Thiamine diphosphate | cytosol | 2.7.4.16 | WP_087543177.1 | -
2-oxoglutarate decarboxylase | 2-Oxoglutarate + H+ + Thiamine diphosphate => CO2 + Succinate semialdehyde-thiamin diphosphate anion | cytosol | 4.1.1.71 | WP_087543528.1 | -
2-succinyl-6-hydroxy-2,4-cyclohexadiene 1-carboxylate synthase | Isochorismate + Succinate semialdehyde-thiamin diphosphate anion => 2-Succinyl-6-hydroxy-2,4-cyclohexadiene-1-carboxylate + Pyruvate + Thiamine diphosphate | cytosol | - | WP_087543528.1 | -
O-succinylbenzoate-CoA synthase | 2-Succinyl-6-hydroxy-2,4-cyclohexadiene-1-carboxylate => H2O + O-Succinylbenzoate | cytosol | 4.2.1.113 | WP_087543399.1 | -
O-succinylbenzoate-CoA ligase | ATP + CoA + O-Succinylbenzoate => AMP + Diphosphate + O-Succinylbenzoyl-CoA | cytosol | 6.2.1.26 | WP_087543396.1 | -
Naphthoate synthase | O-Succinylbenzoyl-CoA => CoA + 1,4-Dihydroxy-2-naphthoate | cytosol | 4.1.3.36 | WP_087543194.1 | -
1,4-dihydroxy-2-naphthoate octaprenyltransferase | 1,4-Dihydroxy-2-naphthoate + All-trans-Octaprenyl diphosphate => 2-Demethylmenaquinone 8 + CO2 + H+ + Diphosphate | cytosol | - | - | -
S-adenosylmethione:2-demethylmenaquinone methyltransferase | 2-Demethylmenaquinone 8 + S-Adenosyl-L-methionine => S-Adenosyl-L-homocysteine + H+ + Menaquinone 8 | cytosol | - | WP_087546454.1 | -
L-aspartate oxidase | L-Aspartate + Menaquinone 8 => H+ + Iminoaspartate + Menaquinol 8 | cytosol | - | WP_087543307.1 | -
Quinolinate synthase | Dihydroxyacetone phosphate + Iminoaspartate => 2 H2O + Phosphate + Quinolinate | cytosol | 2.5.1.72 | WP_087541583.1 | -
Nicotinate-nucleotide diphosphorylase (carboxylating) | 2 H+ + 5-Phospho-alpha-D-ribose 1-diphosphate + Quinolinate => CO2 + Nicotinate D-ribonucleotide + Diphosphate | cytosol | 2.4.2.19 | WP_087538075.1 | -
Dihydrofolate synthase | ATP + Dihydropteroate + L-Glutamate => ADP + 7,8-Dihydrofolate + H+ + Phosphate | cytosol | 6.3.2.17 | WP_087538642.1 or WP_087541707.1 | -
Dihydrofolate reductase | 7,8-Dihydrofolate + H+ + NADPH <=> NADP+ + 5,6,7,8-Tetrahydrofolate | cytosol | 1.5.1.3 | - | -
Gamma-glutamylcysteine synthetase | ATP + L-Cysteine + L-Glutamate => ADP + Gamma-L-Glutamyl-L-cysteine + H+ + Phosphate | cytosol | 6.3.2.2 | - | -
Glutathione synthetase | ATP + Gamma-L-Glutamyl-L-cysteine + Glycine => ADP + Reduced glutathione + H+ + Phosphate | cytosol | 6.3.2.3 | WP_087544395.1 | -
Formaldehyde glutathione ligase (spontaneous) | Formaldehyde + Reduced glutathione <=> Hydroxymethylglutathione | cytosol | 4.4.1.22 | none (spontaneous) | -
Formaldehyde dehydrogenase | Hydroxymethylglutathione + NAD+ <=> S-Formylglutathione + H+ + NADH | cytosol | 1.1.1, 1.1.1.284 | WP_087537813.1 | -
S-Formylglutathione hydralase | S-Formylglutathione + H2O => Formate + Reduced glutathione + H+ | cytosol | 3.1.2.12 | WP_087537812.1 | -
Glutathione oxidoreductase | Oxidized glutathione + H+ + NADPH <=> 2 Reduced glutathione + NADP+ | cytosol | 1.8.1.7 | WP_087546296.1 | -
Glutamyl-tRNA synthetase | ATP + L-Glutamate + TRNA (Glu) => AMP + L-Glutamyl-tRNA(Glu) + Diphosphate | cytosol | 6.1.1.24 | WP_087545198.1 | -
Glutamyl-tRNA reductase | L-Glutamyl-tRNA(Glu) + H+ + NADPH => L-Glutamate 1-semialdehyde + NADP+ + TRNA (Glu) | cytosol | 1.2.1.70 | WP_087546281.1 | -
Glutamate-1-semialdehyde aminotransferase | L-Glutamate 1-semialdehyde <=> 5-Amino-4-oxopentanoate | cytosol | 5.4.3.8 | WP_087538498.1 or WP_087541153.1 | -
Porphobilinogen synthase | 2 5-Amino-4-oxopentanoate => H+ + 2 H2O + Porphobilinogen | cytosol | 4.2.1.24 | WP_087544628.1 | -
Hydroxymethylbilane synthase | H2O + 4 Porphobilinogen => Hydroxymethylbilane + 4 Ammonium | cytosol | 4.3.1.8 | WP_087542250.1 | -
Uroporphyrinogen-III synthase | Hydroxymethylbilane => H2O + Uroporphyrinogen III | cytosol | 4.2.1.75 | WP_087542526.1 or WP_087542964.1 | -
Uroporphyrinogen methyltransferase | 2 S-Adenosyl-L-methionine + Uroporphyrinogen III => 2 S-Adenosyl-L-homocysteine + Dihydrosirohydrochlorin + H+ | cytosol | 2.1.1.107 | WP_087538225.1 or WP_087538967.1 or WP_087542526.1 | -
Sirohydrochlorin dehydrogenase (NAD) | Dihydrosirohydrochlorin + NAD+ => H+ + NADH + Sirohydrochlorin | cytosol | 1.3.1.76 | WP_087538967.1 | -
Sirohydrochlorin ferrochelatase | Fe2+ + Sirohydrochlorin => 3 H+ + Siroheme | cytosol | 4.99.1.4 | WP_087538967.1 | -
SHCHD3 | Dihydrosirohydrochlorin + NAD+ => H+ + NADH + Sirohydrochlorin 2 | cytosol | - | WP_087538967.1 | -
Uroporphyrinogen decarboxylase (uroporphyrinogen III) | 4 H+ + Uroporphyrinogen III => 4 CO2 + Coproporphyrinogen III | cytosol | 4.1.1.37 | WP_087537689.1 | -
Coproporphyrinogen oxidase (O2 required) | Coproporphyrinogen III + 2 H+ + O2 => 2 CO2 + 2 H2O + Protoporphyrinogen IX | cytosol | 1.3.3.3 | WP_087537669.1 or WP_087539987.1 or WP_087542088.1 | -
Protoporphyrinogen oxidase (aerobic) | 1.5 O2 + Protoporphyrinogen IX => 3 H2O + Protoporphyrin | cytosol | 1.3.3.4 | WP_087542114.1 or WP_087544649.1 | -
Ferrochelatase | Fe2+ + Protoporphyrin => 2 H+ + Protoheme | cytosol | 4.99.1.1 | WP_087540778.1 | -
Heme O synthase | Farnesyl diphosphate + H2O + Protoheme => Heme O + Diphosphate | cytosol | 2.5.1.- | WP_087543362.1 | -
Oxygen Independent coproporphyrinogen-III oxidase | 2 S-Adenosyl-L-methionine + Coproporphyrinogen III => 2 CO2 + 2 5'-Deoxyadenosine + 2 L-Methionine + Protoporphyrinogen IX | cytosol | 1.3.99.22 | WP_087540853.1 | -
5'-deoxyadenosine nuclosidase | 5'-Deoxyadenosine + H2O => 5'-deoxyribose + Adenine | cytosol | - | - | -
O-Phospho-4-hydroxy-L-threonine:2-oxoglutarate aminotransferase | L-Glutamate + 2-Oxo-3-hydroxy-4-phosphobutanoate <=> 2-Oxoglutarate + O-Phospho-4-hydroxy-L-threonine | cytosol | 2.6.1.52 | - | -
S-adenosylmethione:2-demthylmenaquinole methyltransferase (menaquinone 8) | 2-Demethylmenaquinol 8 + S-Adenosyl-L-methionine => S-Adenosyl-L-homocysteine + H+ + Menaquinol 8 | cytosol | 2.1.1.163 | WP_087540776.1 or WP_087546183.1 or WP_087546454.1 | -
5-amino-6-(5-phosphoribosylamino)uracil reductase | 5-Amino-6-(5'-phosphoribosylamino)uracil + H+ + NADPH => 5-Amino-6-(5'-phosphoribitylamino)uracil + NADP+ | cytosol | 1.1.1.193 | WP_087544703.1 or WP_087545457.1 | -
Pyrimidine phosphatase | 5-Amino-6-(5'-phosphoribitylamino)uracil + H2O => 4-(1-D-Ribitylamino)-5-aminouracil + Phosphate | cytosol | 3.1.3.- | - | -
Riboflavin synthase | 4-(1-D-Ribitylamino)-5-aminouracil + 3,4-dihydroxy-2-butanone 4-phosphate => 6,7-Dimethyl-8-(1-D-ribityl)lumazine + 2 H2O + Phosphate | cytosol | 2.5.1.78 | WP_087541615.1 | -
Riboflavin synthase | 2 6,7-Dimethyl-8-(1-D-ribityl)lumazine => 4-(1-D-Ribitylamino)-5-aminouracil + Riboflavin | cytosol | 2.5.1.9 | WP_087542469.1 | -
Riboflavin kinase | ATP + Riboflavin => ADP + FMN + H+ | cytosol | 2.7.1.26 | WP_087541309.1 or WP_087542057.1 | -
FMN adenylyltransferase | ATP + FMN + H+ => FAD + Diphosphate | cytosol | 2.7.7.2 | WP_087542057.1 | -
FMN reductase | FMN + H+ + NADH => Reduced FMN + NAD+ | cytosol | 1.5.1.42 | WP_087537723.1 or WP_087537750.1 or WP_087541253.1 | -
FMN reductase | FMN + H+ + NADPH => Reduced FMN + NADP+ | cytosol | 1.5.1.39 | WP_087537723.1 or WP_087537750.1 | -
Aspartate 1-decarboxylase | L-Aspartate + H+ => Beta-Alanine + CO2 | cytosol | 4.1.1.15 | WP_087537724.1 or WP_087537935.1 | -
Pantothenate synthase | Beta-Alanine + ATP + (R)-Pantoate => AMP + H+ + (R)-Pantothenate + Diphosphate | cytosol | 6.3.2.1 | WP_087544938.1 | -
Pantothenate kinase | ATP + (R)-Pantothenate => D-4'-Phosphopantothenate + ADP + H+ | cytosol | 2.7.1.33 | WP_087546354.1 | -
L-aspartate oxidase | L-Aspartate + Ubiquinone-8 => H+ + Iminoaspartate + Ubiquinol-8 | cytosol | - | WP_087543307.1 | -
L-aspartate oxidase | L-Aspartate + Fumarate => H+ + Iminoaspartate + Succinate | cytosol | 1.5.99 | WP_087543307.1 | -
L-aspartate oxidase | L-Aspartate + O2 => H+ + Hydrogen peroxide + Iminoaspartate | cytosol | 1.4.3.16 | WP_087543307.1 | -
Biotin synthase (ala-L producing) | L-Cysteine + Dethiobiotin => L-Alanine + Biotin + 2 H+ | cytosol | - | WP_087540933.1 | -
Biotin synthase | Dethiobiotin + 2 Sulfur <=> Biotin + Hydrogen sulfide | cytosol | 2.8.1.6 | - | -
Biotin synthase | S-Adenosyl-L-methionine + Dethiobiotin + Sulfur => Biotin + 5'-Deoxyadenosine + H+ + L-Methionine | cytosol | 2.8.1.6 | WP_087540933.1 | -
Cobinamide adenyltransferase | ATP + Cobinamide + H+ <=> Adenosyl cobinamide + Inorganic triphosphate | cytosol | 2.5.1.17 | WP_087541705.1 or WP_087541715.1 | -
Cob(I)alamin adenosyltransferase | ATP + Cob(I)alamin + H+ <=> Adenosylcobalamin + Inorganic triphosphate | cytosol | 2.5.1.17 | WP_087541705.1 or WP_087541715.1 | -
Cobinamide adenyltransferase | ATP + Cobinamide + H2O => Adenosyl cobinamide + Phosphate + Diphosphate | cytosol | - | WP_087541705.1 | -
Cob(I)alamin adenosyltransferase | ATP + Cob(I)alamin + H2O => Adenosylcobalamin + Phosphate + Diphosphate | cytosol | 2.5.1.17 | WP_087541705.1 | -
3,4-Dihydroxy-2-butanone-4-phosphate synthase | D-Ribulose 5-phosphate => 3,4-dihydroxy-2-butanone 4-phosphate + Formate + H+ | cytosol | 4.1.99.12 | WP_087539269.1 or WP_087544509.1 | -
1-hydroxy-2-methyl-2-(E)-butenyl 4-diphosphate reductase (dmpp) | H+ + 1-hydroxy-2-methyl-2-(E)-butenyl 4-diphosphate + NADH => Dimethylallyl diphosphate + H2O + NAD+ | cytosol | 1.17.1.2 | WP_087539212.1 | -
Dimethylallyltranstransferase | Dimethylallyl diphosphate + Isopentenyl diphosphate => Geranyl diphosphate + Diphosphate | cytosol | 2.5.1.1 | WP_087541522.1 or WP_087544675.1 | -
Geranyltranstransferase | Geranyl diphosphate + Isopentenyl diphosphate => Farnesyl diphosphate + Diphosphate | cytosol | 2.5.1.10 | WP_087542596.1 or WP_087544675.1 | -
Octaprenyl pyrophosphate synthase | Farnesyl diphosphate + 5 Isopentenyl diphosphate => All-trans-Octaprenyl diphosphate + 5 Diphosphate | cytosol | 2.5.1.90 | WP_087544675.1 | -
Hydroxybenzoate octaprenyltransferase | 4-Hydroxybenzoate + All-trans-Octaprenyl diphosphate => 3-Octaprenyl-4-hydroxybenzoate + Diphosphate | cytosol | 2.5.1.39 | WP_087538864.1 | -
Octaprenyl-hydroxybenzoate decarboxylase | 3-Octaprenyl-4-hydroxybenzoate + H+ => 2-Octaprenylphenol + CO2 | cytosol | 4.1.1.98 | WP_087538481.1 or WP_087545246.1 | -
2-Octaprenylphenol hydroxylase | 2-Octaprenylphenol + 0.5 O2 => 2-Octaprenyl-6-hydroxyphenol | cytosol | - | WP_087537550.1 or WP_087546251.1 | -
Isopentenyl-diphosphate D-isomerase | Isopentenyl diphosphate <=> Dimethylallyl diphosphate | cytosol | 5.3.3.2 | WP_087543233.1 | -
Erythrose 4-phosphate dehydrogenase | D-Erythrose 4-phosphate + H2O + NAD+ <=> 4-Phospho-D-erythronate + 2 H+ + NADH | cytosol | 1.2.1.72 | - | -
Erythronate 4-phosphate (4per) dehydrogenase | 4-Phospho-D-erythronate + NAD+ <=> H+ + NADH + 2-Oxo-3-hydroxy-4-phosphobutanoate | cytosol | 1.1.1.290 | - | -
Glutathione hydralase (periplasmic) | Reduced glutathione + H2O => Cys-Gly + L-Glutamate | periplasm | 3.4.19, 3.4.19.13 | WP_087542328.1 | -
GTP cyclohydrolase I | GTP + H2O => 2-Amino-4-hydroxy-6-(erythro-1,2,3-trihydroxypropyl)dihydropteridine triphosphate + Formate + H+ | cytosol | 3.5.4.16 | WP_087540403.1 or WP_087541081.1 | -
Dihydroneopterin triphosphate pyrophosphatase | 2-Amino-4-hydroxy-6-(erythro-1,2,3-trihydroxypropyl)dihydropteridine triphosphate + H2O => Dihydroneopterin monophosphate + H+ + Diphosphate | cytosol | 3.6.1.67 | WP_087539103.1 or WP_087541518.1 or WP_087542825.1 or WP_087544750.1 | -
Dihydroneopterin monophosphate dephosphorylase | Dihydroneopterin monophosphate + H2O => Dihydroneopterin + Phosphate | cytosol | 3.6.1.- | WP_087539103.1 or WP_087541659.1 or WP_087544750.1 | -
GTP diphosphokinase | ATP + GTP => AMP + Guanosine 3'-diphosphate 5'-triphosphate + H+ | cytosol | 2.7.6.5 | WP_087541785.1 or WP_087546229.1 | -
Guanosine 3'-diphosphate 5'-triphosphate 3'-diphosphatase | Guanosine 3'-diphosphate 5'-triphosphate + H2O => GTP + Diphosphate | cytosol | 3.1.7.2 | - | -
Hydroxymethylpyrimidine kinase (ATP) | 4-Amino-5-hydroxymethyl-2-methylpyrimidine + ATP => 4-Amino-2-methyl-5-phosphomethylpyrimidine + ADP + H+ | cytosol | 2.7.1.49 | WP_087538979.1 | -
Phosphomethylpyrimidine kinase | 4-Amino-2-methyl-5-phosphomethylpyrimidine + ATP => 2-Methyl-4-amino-5-hydroxymethylpyrimidine diphosphate + ADP | cytosol | 2.7.4.7 | WP_087538979.1 | -
Isochorismate synthase | Chorismate <=> Isochorismate | cytosol | 5.4.4.2 | WP_087543403.1 | -
Isochorismatase | H2O + Isochorismate => 2,3-Dihydro-2,3-dihydroxybenzoate + Pyruvate | cytosol | 3.3.2.1 | - | -
2,3-dihydro-2,3-dihydroxybenzoate dehydrogenase | 2,3-Dihydro-2,3-dihydroxybenzoate + NAD+ <=> 2,3-Dihydroxybenzoate + H+ + NADH | cytosol | 1.3.1.28 | WP_087540137.1 or WP_087542530.1 | -
2,3-dihydroxybenzoate adenylate synthase | 2,3-Dihydroxybenzoate + ATP + H+ => (2,3-Dihydroxybenzoyl)adenylate + Diphosphate | cytosol | 2.7.7.58 | - | -
Enterochelin synthase | 3 (2,3-Dihydroxybenzoyl)adenylate + 3 L-seryl-AMP => 6 AMP + Enterochelin + 6 H+ | cytosol | - | - | -
1-hydroxy-2-methyl-2-(E)-butenyl 4-diphosphate reductase (ipdp) | H+ + 1-hydroxy-2-methyl-2-(E)-butenyl 4-diphosphate + NADH => H2O + Isopentenyl diphosphate + NAD+ | cytosol | 1.17.1.2 | WP_087539212.1 | -
Lipoyl(octanoyl) transferase | H+ + Octanoyl-ACP (n-C8:0ACP) => Acyl carrier protein + Octanoate (protein bound) | cytosol | - | WP_087541692.1 | -
Lipoate synthase | [4Fe-4S] iron-sulfur cluster + 2 S-Adenosyl-L-methionine + H+ + NAD+ + Octanoate (protein bound) => [2Fe-2S] iron-sulfur cluster + 2 5'-Deoxyadenosine + 2 Fe2+ + Lipoate (protein bound) + 2 L-Methionine + NADH | cytosol | - | WP_087537893.1 | -
Biotin synthase | [2Fe-2S] iron-sulfur cluster + S-Adenosyl-L-methionine + Dethiobiotin => [2Fe-1S] desulfurated iron-sulfur cluster + Biotin + 5'-Deoxyadenosine + H+ + L-Methionine | cytosol | - | WP_087540933.1 | -
ISC [2Fe-2S] regeneration | [2Fe-1S] desulfurated iron-sulfur cluster + IscS with bound sulfur + IscU scaffold protein => 4 H+ + IscS sulfur acceptor protein + IscU with bound [2Fe-2S] cluster | cytosol | - | (WP_087541633.1 and WP_087541937.1) or (WP_087541937.1 and WP_087541938.1) | -
ISC Cysteine desulfuration | L-Cysteine + IscS sulfur acceptor protein => L-Alanine + IscS with bound sulfur | cytosol | - | WP_087541633.1 or WP_087541938.1 or WP_087543057.1 | -
ISC [2Fe-2S] Synthesis II | FADH2 + 2 Fe2+ + 2 IscS with bound sulfur + IscU with bound [2Fe-2S] cluster => FAD + 6 H+ + 2 IscS sulfur acceptor protein + IscU with two bound [2Fe-2S] clusters | cytosol | - | (WP_087541633.1 and WP_087541937.1) or (WP_087541937.1 and WP_087541938.1) | -
ISC [4Fe-4S] Reduction | FADH2 + 2 H+ + IscU with two bound [2Fe-2S] clusters => FAD + IscU with bound [4Fe-4S] cluster | cytosol | - | (WP_087541633.1 and WP_087541937.1) or (WP_087541937.1 and WP_087541938.1) | -
ISC [4Fe-4S] Transfer | 4 H+ + IscU with bound [4Fe-4S] cluster => [4Fe-4S] iron-sulfur cluster + IscU scaffold protein | cytosol | - | (WP_087541633.1 and WP_087541937.1) or (WP_087541937.1 and WP_087541938.1) | -
Iron-sulfur cluster damage (peroxide, spontaneous) | 2 [4Fe-4S] iron-sulfur cluster + 2 H+ + Hydrogen peroxide => 2 [3Fe-4S] damaged iron-sulfur cluster + 2 Fe3+ + 2 H2O | cytosol | - | none (spontaneous) | -
Iron-sulfur cluster repair | [3Fe-4S] damaged iron-sulfur cluster + Fe2+ => [4Fe-4S] iron-sulfur cluster | cytosol | - | - | -
Iron-sulfur cluster damage (nitrous oxide, spontaneous) | 2 [4Fe-4S] iron-sulfur cluster + 2 H+ + 2 Nitric oxide => 2 [3Fe-4S] damaged iron-sulfur cluster + 2 Fe3+ + H2O + Nitrous oxide | cytosol | - | none (spontaneous) | -
ISC [2Fe-2S] Transfer | 4 H+ + IscU with bound [2Fe-2S] cluster => [2Fe-2S] iron-sulfur cluster + IscU scaffold protein | cytosol | - | (WP_087541633.1 and WP_087541937.1) or (WP_087541937.1 and WP_087541938.1) | -
SUF [2Fe-2S] regeneration | [2Fe-1S] desulfurated iron-sulfur cluster + ATP + H2O + SufBCD scaffold complex + SufSE with bound sulfur => ADP + 5 H+ + Phosphate + SufBCD with bound [2Fe-2S] cluster + SufSE sulfur acceptor complex | cytosol | - | WP_087538895.1 and WP_087541980.1 and WP_087543866.1 and WP_087543869.1 and WP_087543871.1 | -
SUF [2Fe-2S] Synthesis II | ATP + FADH2 + 2 Fe2+ + H2O + SufBCD with bound [2Fe-2S] cluster + 2 SufSE with bound sulfur => ADP + FAD + 7 H+ + Phosphate + SufBCD with two bound [2Fe-2S] clusters + 2 SufSE sulfur acceptor complex | cytosol | - | - | -
SUF [4Fe-4S] Reduction | FADH2 + 2 H+ + SufBCD with two bound [2Fe-2S] clusters => FAD + SufBCD with bound [4Fe-4S] cluster | cytosol | - | WP_087543866.1 and WP_087543869.1 and WP_087543871.1 | -
SUF [4Fe-4S] Transfer | 4 H+ + SufBCD with bound [4Fe-4S] cluster => [4Fe-4S] iron-sulfur cluster + SufBCD scaffold complex | cytosol | - | WP_087541881.1 and WP_087543866.1 and WP_087543869.1 and WP_087543871.1 | -
SUF Cysteine desulfuration | L-Cysteine + SufSE sulfur acceptor complex => L-Alanine + SufSE with bound sulfur | cytosol | - | (WP_087538895.1 and WP_087541980.1) or (WP_087541980.1 and WP_087545192.1) | -
SUF [2Fe-2S] Transfer | 4 H+ + SufBCD with bound [2Fe-2S] cluster => [2Fe-2S] iron-sulfur cluster + SufBCD scaffold complex | cytosol | - | WP_087541881.1 and WP_087543866.1 and WP_087543869.1 and WP_087543871.1 | -
3-methyl-2-oxobutanoate hydroxymethyltransferase | 3-Methyl-2-oxobutanoate + H2O + 5,10-Methylenetetrahydrofolate => 2-Dehydropantoate + 5,6,7,8-Tetrahydrofolate | cytosol | 2.1.2.11 | WP_087540427.1 | -
2-dehydropantoate 2-reductase | 2-Dehydropantoate + H+ + NADPH => NADP+ + (R)-Pantoate | cytosol | 1.1.1.169 | WP_087539425.1 or WP_087541408.1 | -
NAD diphosphatase | H2O + NAD+ => AMP + 2 H+ + NMN | cytosol | 3.6.1.9 | WP_087542299.1 or WP_087546257.1 | -
Nicotinamide-nucleotide adenylyltransferase | ATP + H+ + NMN => NAD+ + Diphosphate | cytosol | 2.7.7.18 | WP_087543173.1 | -
NAD kinase | ATP + NAD+ => ADP + H+ + NADP+ | cytosol | 2.7.1.23 | WP_087538944.1 or WP_087544855.1 | -
Nicotinic acid mononucleotide pyrophosphorylase | ATP + H2O + Nicotinate + 5-Phospho-alpha-D-ribose 1-diphosphate => ADP + Nicotinate D-ribonucleotide + Phosphate + Diphosphate | cytosol | 6.3.4.21 | WP_087544556.1 | -
Phosphopantothenoylcysteine decarboxylase | N-((R)-4-Phosphopantothenoyl)-L-cysteine + H+ => CO2 + Pantetheine 4'-phosphate | cytosol | 4.1.1.36 | WP_087539082.1 | -
Pantetheine-phosphate adenylyltransferase | ATP + H+ + Pantetheine 4'-phosphate => Dephospho-CoA + Diphosphate | cytosol | 2.7.7.3 | WP_087543498.1 | -
Dephospho-CoA kinase | ATP + Dephospho-CoA => ADP + CoA + H+ | cytosol | 2.7.1.24 | WP_087537584.1 or WP_087542966.1 | -
Ribosylnicotinamide kinase | ATP + N Ribosylnicotinamide C11H15N2O5 => ADP + H+ + NMN | cytosol | 2.7.1.22 | WP_087537618.1 | -
(L-seryl)adenylate synthase | ATP + H+ + L-Serine <=> Diphosphate + L-seryl-AMP | cytosol | - | WP_087541355.1 | -

Subsystem: Cofactor and Prosthetic Group Biosynthesis